Organism: Natrinema salifodinae. Proteins placed by automatic annotation (unreviewed entries).

Sub-pathway: FMN from riboflavin (CTP route)
Step 1 of 1: CTP-dependent riboflavin kinase (EC 2.7.1.161). Genes: ribK (SAMN05216285_2325, A0A1I0PA43)
  riboflavin + CTP = CDP + FMN + H(+) [RHEA:25021]

Pathway: FMN biosynthesis (cofactor biosynthesis) in Natrinema salifodinae.
